Carbohydrate-active enzymes of one genome, by CAZy family (locus or protein name [GenBank protein]).
Glycoside Hydrolases (GH) in 31 proteins; GlycosylTransferases (GT) in 44 proteins; Carbohydrate Esterases (CE) in 15 proteins; Carbohydrate-Binding Modules (CBM) in 7 proteins

GH3 (2): IZ84_01030 [AII88794.1]; IZ84_01295 [AII88844.1]
GH5 (1): IZ84_16510 [AII91689.1]
GH6 (1): IZ84_00340 [AII88666.1]
GH12 (1): IZ84_05855 (fragment) [AII89697.1]
GH13 (4): IZ84_13220 [AII91071.1]; IZ84_00710 [AII88734.1]; IZ84_08360 [AII90173.1]; IZ84_07120 [AII89936.1]
GH15 (1): IZ84_12850 [AII91002.1]
GH16 (1): IZ84_01690 [AII88920.1]
GH38 (1): IZ84_03440 (fragment) [AII89250.1]
GH57 (1): IZ84_16160 [AII91624.1]
GH65 (2): IZ84_18160 [AII92004.1]; IZ84_10720 [AII90608.1]
GH76 (1): IZ84_01940 [AII88968.1]
GH77 (1): IZ84_09540 [AII90388.1]
GH92 (1): IZ84_03090 [AII89187.1]
GH183 (2): IZ84_09370 [AII90360.1]; IZ84_19740 [AII92297.1]
GHnc (8): IZ84_20760 [AII92481.1]; IZ84_12775 [AII90989.1]; IZ84_10045 [AII90487.1]; IZ84_05465 [AII89625.1]; IZ84_06595 [AII89837.1]; IZ84_04625 [AII89469.1]; IZ84_13110 [AII91051.1]; IZ84_13520 [AII91125.1]
GT1 (5): IZ84_15755 [AII91550.1]; IZ84_08180 [AII90138.1]; IZ84_08170 [AII90136.1]; IZ84_14625 [AII91330.1]; IZ84_15770 [AII91553.1]
GT2 (14): IZ84_03685 [AII89297.1]; IZ84_20160 [AII92372.1]; IZ84_02850 [AII89143.1]; IZ84_15745 [AII91548.1]; IZ84_17445 [AII91868.1]; IZ84_08150 [AII90132.1]; IZ84_19330 [AII92223.1]; IZ84_10950 [AII92515.1]; IZ84_08140 [AII90130.1]; IZ84_08130 [AII90128.1]; IZ84_20290 [AII92398.1]; IZ84_08120 [AII90126.1]; IZ84_20180 [AII92376.1]; IZ84_08050 [AII90113.1]
GT4 (7): IZ84_02560 [AII89089.1]; IZ84_16165 [AII91625.1]; IZ84_01225 [AII88831.1]; IZ84_11690 [AII90790.1]; IZ84_13960 [AII91208.1]; IZ84_02940 [AII89161.1]; IZ84_06500 [AII89820.1]
GT20 (1): IZ84_18610 [AII92085.1]
GT28 (1): IZ84_11515 [AII90755.1]
GT35 (1): IZ84_07125 [AII89937.1]
GT39 (1): IZ84_05360 [AII89606.1]
GT51 (1): IZ84_19600 [AII92270.1]
GT53 (3): IZ84_20225 [AII92385.1]; IZ84_20215 [AII92383.1]; IZ84_20220 [AII92384.1]
GT81 (1): IZ84_06480 [AII89816.1]
GT83 (1): IZ84_08730 [AII90242.1]
GT85 (1): IZ84_20210 [AII92382.1]
GT87 (2): IZ84_06235 (PimE) [AII89767.1]; IZ84_11655 [AII90783.1]
GT89 (1): IZ84_20275 [AII92395.1]
GT119 (2): IZ84_11520 [AII90756.1]; IZ84_00110 [AII88624.1]
GTnc (2): IZ84_08175 [AII90137.1]; IZ84_14300 [AII91267.1]
CE1 (5): IZ84_00725 [AII88737.1]; IZ84_20270 [AII92394.1]; IZ84_10055 [AII90489.1]; IZ84_05055 (fragment) [AII89549.1]; IZ84_20265 [AII92393.1]
CE4 (1): IZ84_05890 [AII89703.1]
CE5 (6): IZ84_19830 (fragment) [AII92314.1]; IZ84_18425 [AII92049.1]; IZ84_12280 [AII90900.1]; IZ84_18430 [AII92050.1]; IZ84_10590 [AII90586.1]; IZ84_09400 (fragment) [AII90365.1]
CE9 (1): IZ84_17800 [AII91935.1]
CE14 (2): IZ84_06295 [AII89779.1]; IZ84_05805 [AII89687.1]
CBM2 (2): IZ84_10610 [AII90590.1]; IZ84_05845 (fragment) [AII89695.1]
CBM13 (1): IZ84_07610 [AII90028.1]
CBM48+GH13 (3): IZ84_07115 [AII89935.1]; IZ84_08365 [AII90174.1]; IZ84_08355 [AII90172.1]
CBM50+CBM50+CBM50 (1): IZ84_06890 [AII89894.1]

This is Mycobacterium tuberculosis ZMC13-264.